Glutamine biosynthesis in Plantactinospora BB1

Genome GCF_003030385.1 (Actinomycetota); 6 of 6 orthologous groups present.

- GdhA, Glutamate dehydrogenase (COG0334; EC 1.4.1.2;EC 1.4.1.4): C6W10_RS13360 (WP_107258356.1, 448 aa), C6W10_RS31135 (WP_107262658.1, 360 aa)
- GlnA, Glutamine synthetase (COG0174; EC 6.3.1.2): C6W10_RS14335 (WP_199853367.1, 456 aa), C6W10_RS27085 (WP_107261656.1, 474 aa), C6W10_RS27195 (WP_107261696.1, 450 aa)
- GltB1, Glutamate synthase domain 1 (COG0067; EC 1.4.1.13): C6W10_RS25815 (WP_107261244.1, 1605 aa)
- GltB2, Glutamate synthase domain 2 (COG0069; EC 1.4.1.13): C6W10_RS25815 (WP_107261244.1, 1605 aa)
- GltB3, Glutamate synthase domain 3 (COG0070; EC 1.4.1.13): C6W10_RS25815 (WP_107261244.1, 1605 aa)
- GltD, NADPH-dependent glutamate synthase small chain (COG0493; EC 1.4.1.13): C6W10_RS25810 (WP_107261242.1, 494 aa)
